Protein lipoylation via endogenous pathway in Paenibacillus riograndensis

Class: Protein modification. Proteins placed by automatic annotation (unreviewed entries).

Sub-pathway: protein N(6)-(lipoyl)lysine from octanoyl-[acyl-carrier-protein]
Step 1 of 2: lipoyl(octanoyl) transferase (EC 2.3.1.181). Genes: lipB (AMQ84_18810, A0A132TUV8)
  octanoyl-[ACP] + L-lysyl-[protein] = N(6)-octanoyl-L-lysyl-[protein] + holo-[ACP] + H(+) [RHEA:17665]
